O-Antigen repeat unit biosynthesis - Staphylococcus simiae
KEGG pathway ssim00542
Organism: Staphylococcus simiae (Prokaryotes > Bacteria > Bacilli > Staphylococcus)
Projected from a reference pathway through KEGG orthologs, so not all of it need apply to this organism.
Class: Metabolism > Glycan biosynthesis and metabolism

Genes:
  llm (SAMEA4384339_0693): Undecaprenyl-phosphate N-acetylglucosaminyl 1-phosphate transferase [K02851; EC 2.7.8.33, 2.7.8.35]
